(R)-mevalonate biosynthesis in Methanobrevibacter millerae

Class: Metabolic intermediate biosynthesis. Proteins placed by automatic annotation (unreviewed entries).

Sub-pathway: (R)-mevalonate from acetyl-CoA
Step 3 of 3: hydroxymethylglutaryl-CoA reductase (NADPH) (EC 1.1.1.34). Genes: hmgA (sm9_0824, A0A0U3E3K7), SAMN02910315_00385 (A0A1G5V5B3)
  (R)-mevalonate + 2 NADP(+) + CoA = (3S)-3-hydroxy-3-methylglutaryl-CoA + 2 NADPH + 2 H(+) [RHEA:15989]
